Carbohydrate-active enzymes of one genome, by CAZy family (locus or protein name [GenBank protein]).
Glycoside Hydrolases (GH) in 35 proteins; GlycosylTransferases (GT) in 44 proteins; Polysaccharide Lyases (PL) in 1 proteins; Carbohydrate Esterases (CE) in 1 proteins; Carbohydrate-Binding Modules (CBM) in 4 proteins

GH1
  AEB_P2469 [BBC73337.1]
GH3
  AEB_P3410 [BBC74278.1]
  AEB_P3289 [BBC74157.1]
  AEB_P1580 [BBC72448.1]
GH8
  AEB_P1025 [BBC71893.1]
GH12
  AEB_P0089 [BBC70957.1]
GH13
  AEB_P2570 [BBC73438.1]
  AEB_P2571 [BBC73439.1]
  AEB_P2576 [BBC73444.1]
GH15
  AEB_P1723 [BBC72591.1]
  AEB_P1961 [BBC72829.1]
GH23
  AEB_P0833 [BBC71701.1]
  AEB_P1311 [BBC72179.1]
  AEB_P1088 [BBC71956.1]
  AEB_P0420 [BBC71288.1]
  AEB_P2088 [BBC72956.1]
  AEB_P1736 [BBC72604.1]
  AEB_P2730 (fragment) [BBC73598.1]
GH24
  AEB_P3277 [BBC74145.1]
GH25
  AEB_P0050 [BBC70918.1]
GH36
  AEB_P2547 [BBC73415.1]
GH65
  AEB_P2675 [BBC73543.1]
GH74
  AEB_P0087 [BBC70955.1]
GH77
  AEB_P2575 [BBC73443.1]
GH102
  AEB_P3575 [BBC74443.1]
GH103
  AEB_P2259 [BBC73127.1]
GH108
  AEB_P2064 [BBC72932.1]
GH130
  AEB_P2635 [BBC73503.1]
  AEB_P0062 [BBC70930.1]
GH171
  AEB_P2222 [BBC73090.1]
GH186
  AEB_P1929 [BBC72797.1]
GHnc
  AEB_P2294 [BBC73162.1]
GT1
  AEB_P0097 (fragment) [BBC70965.1]
  AEB_P0098 (fragment) [BBC70966.1]
GT2
  AEB_P1515 [BBC72383.1]
  AEB_P1028 [BBC71896.1]
  AEB_P0090 [BBC70958.1]
  AEB_P1928 [BBC72796.1]
  AEB_P3114 [BBC73982.1]
GT2+GT2
  AEB_P0472 [BBC71340.1]
GT4
  AEB_P2117 [BBC72985.1]
  AEB_P0336 [BBC71204.1]
  AEB_P2800 [BBC73668.1]
  AEB_P0684 [BBC71552.1]
  AEB_P3106 [BBC73974.1]
  AEB_P1429 [BBC72297.1]
  AEB_P3110 (fragment) [BBC73978.1]
  AEB_P0080 [BBC70948.1]
  AEB_P1834 [BBC72702.1]
  AEB_P2110 [BBC72978.1]
  AEB_P2638 [BBC73506.1]
  AEB_P1847 [BBC72715.1]
  AEB_P0061 [BBC70929.1]
  AEB_P1836 [BBC72704.1]
  AEB_P3109 [BBC73977.1]
  AEB_P1942 [BBC72810.1]
  AEB_P0553 [BBC71421.1]
  AEB_P3217 [BBC74085.1]
  AEB_P1835 [BBC72703.1]
GT20
  AEB_P1962 [BBC72830.1]
GT26
  AEB_P0088 [BBC70956.1]
GT28
  AEB_P3251 [BBC74119.1]
GT39
  AEB_P1517 [BBC72385.1]
GT41
  AEB_P2985 [BBC73853.1]
GT51
  AEB_P2123 [BBC72991.1]
  AEB_P1057 [BBC71925.1]
  AEB_P3356 [BBC74224.1]
  AEB_P2901 [BBC73769.1]
GT107
  AEB_P0683 [BBC71551.1]
GT119
  AEB_P2292 [BBC73160.1]
  AEB_P3252 [BBC74120.1]
GT121
  AEB_P0334 [BBC71202.1]
GT122
  AEB_P3107 [BBC73975.1]
GTnc
  AEB_P0480 [BBC71348.1]
  AEB_P1941 [BBC72809.1]
  AEB_P3108 [BBC73976.1]
PL1
  AEB_P1833 [BBC72701.1]
CE4
  AEB_P2957 [BBC73825.1]
CBM48+GH13
  AEB_P2572 [BBC73440.1]
  AEB_P2573 [BBC73441.1]
  AEB_P2574 [BBC73442.1]
CBM50
  AEB_P2777 [BBC73645.1]

Together, these records describe Altererythrobacter sp. B11.